Organism: Gallus gallus

Inferred computationally, by protein orthology, from the curated human pathway; names of forms and residue numbers follow that pathway's proteins.

Steps, following the curated links (steps without a link are placed after those that make their inputs):

Step 1: Mitochondrial BTD hydrolyses BCTN
Equation: BCTN → Btn + L-Lys
Takes place in: mitochondrial matrix
Catalyst: BTD, biotinidase activity (EC 3.5.1.12)
Where:
  BCTN = biocytin zwitterion
  Btn = biotin
  L-Lys = L-lysinium(1+)
PMID: 7509806, 6883721, 16150625

Step 2: Extracellular BTD hydrolyses BCTN
Equation: BCTN → Btn + L-Lys
Takes place in: extracellular region
Catalyst: BTD, biotinidase activity (EC 3.5.1.12)
PMID: 7509806, 6883721, 16150625

Step 3: SLC5A6 cotransports extracellular Btn and 2xNa+ to cytosol
Equation: Btn [extracellular region] + 2 Na+ [extracellular region] → Btn [cytosol] + 2 Na+ [cytosol]
Catalyst: SLC5A6:PDZD11 [plasma membrane], sodium-dependent multivitamin transmembrane transporter activity
Where:
  SLC5A6:PDZD11 = complex of SLC5A6, PDZD11
PMID: 10329687, 21183659, 10334869, 12646417
Followed by: step 8, step 5, step 4, step 7

Step 4: HLCS biotinylates 6x(PCCA:PCCB)
Equation: 6 Btn + 6 ATP + 6x(PCCA:PCCB) → 6x(Btn-PCCA:PCCB) + 6 PPi + 6 AMP
Takes place in: cytosol
Catalyst: HLCS, biotin--[biotin carboxyl-carrier protein] ligase activity (EC 6.3.4.-)
Where:
  6x(PCCA:PCCB) = complex of 6 PCCA:PCCB
  PCCA:PCCB = complex of PCCB, PCCA
  6x(Btn-PCCA:PCCB) = complex of 6 Btn-PCCA:PCCB
  Btn-PCCA:PCCB = complex of Btn-PCCA, PCCB
  Btn-PCCA: with N6-biotinyl-L-lysine at 694
PMID: 22123817, 16134170, 9630604, 20153287
Followed by: step 6

Step 5: HLCS biotinylates 6xMCCC1:6xMCCC2
Equation: 6 Btn + 6xMCCC1:6xMCCC2 + 6 ATP → 6 PPi + 6x(Btn-MCCC1:MCCC2) + 6 AMP
Takes place in: cytosol
Catalyst: HLCS, biotin--[biotin carboxyl-carrier protein] ligase activity (EC 6.3.4.-)
Where:
  6xMCCC1:6xMCCC2 = complex of 6 MCCC1, 6 MCCC2
  6x(Btn-MCCC1:MCCC2) = complex of 6 Btn-MCCC1, 6 MCCC2
  Btn-MCCC1: with N6-biotinyl-L-lysine at 681
PMID: 22123817, 16134170, 9630604, 20153287
Followed by: step 6

Step 6: Cytosolic carboxylases translocate to mitochondrial matrix
Equation: 3 cytosolic halocarboxylases [cytosol] → mitochondrial holocarboxylases [mitochondrial matrix]
Where:
  3 cytosolic halocarboxylases = any of 6x(Btn-PCCA:PCCB), 6x(Btn-MCCC1:MCCC2)
  mitochondrial holocarboxylases = any of 6x(Btn-MCCC1:MCCC2), 6x(Btn-PCCA:PCCB)
PMID: 22123817, 9630604, 20153287

Step 7: HLCS biotinylates ACACA:Mn2+
Equation: Btn + ACACA:2Mn2+ + ATP → PPi + Btn-ACACA:2Mn2+ + AMP
Takes place in: cytosol
Catalyst: HLCS, biotin--[biotin carboxyl-carrier protein] ligase activity (EC 6.3.4.-)
Where:
  ACACA:2Mn2+ = complex of ACACA, 2 Mn2+
  Btn-ACACA:2Mn2+ = complex of Btn-ACACA, 2 Mn2+
  Btn-ACACA: with N6-biotinyl-L-lysine at 786
PMID: 10677481, 22123817, 7732023, 16134170, 9630604, 20153287, 14766011

Step 8: HLCS biotinylates ACACB
Equation: ACACB:2Mn2+ [mitochondrial outer membrane] + Btn [cytosol] + ATP [cytosol] → PPi [cytosol] + Btn-ACACB:2Mn2+ [mitochondrial outer membrane] + AMP [cytosol]
Catalyst: HLCS [cytosol], biotin--[biotin carboxyl-carrier protein] ligase activity (EC 6.3.4.-)
Where:
  ACACB:2Mn2+ = complex of ACACB, 2 Mn2+
  Btn-ACACB:2Mn2+ = complex of Btn-ACACB, Mn2+
  Btn-ACACB: with N6-biotinyl-L-lysine at 929
PMID: 10677481, 22123817, 7732023, 16134170, 9630604, 20153287, 14766011

Participating genes (10): ACACA, ACACB, BTD, HLCS, MCCC1, MCCC2, PCCA, PCCB, PDZD11, SLC5A6

These steps make up the pathway: Biotin transport and metabolism
Reactome R-GGA-196780; GO: biotin metabolic process (GO:0006768)

Parent pathway: Metabolism of water-soluble vitamins and cofactors

PMID: 19319844